Oxidative Phosphorylation in Hydrogenimonas thermophila EP1 55 1
Subsystem of EMBL GEMs Hydrogenimonas thermophila EP1 55 1, a genome-scale metabolic model of Hydrogenimonas thermophila EP1 55 1. It holds 10 reactions and 8 genes.
The model file names no subsystems; reactions are grouped by the subsystem or pathway that their identifiers have in BiGG, VMH, KEGG or MetaCyc, so a group may be only a fragment of its pathway.

reaction | equation | compartment | EC | gene rule | PMID
ATP synthase (four protons for one ATP) (periplasm) | ADP [cytosol] + Phosphate [cytosol] + 4 H+ [periplasm] → ATP [cytosol] + 3 H+ [cytosol] + H2O [cytosol] | several | 3.6.3.14 | - | -
Calcium transport via ABC system | ATP [cytosol] + H2O [cytosol] + Calcium [extracellular space] → ADP [cytosol] + Calcium [cytosol] + H+ [cytosol] + Phosphate [cytosol] | several | 3.6.3.8 | WP_092914243.1 | -
Cytochrome oxidase bd (ubiquinol-8: 2 protons) | 2 H+ [cytosol] + 0.5 O2 [cytosol] + Ubiquinol-8 [cytosol] → H2O [cytosol] + Ubiquinone-8 [cytosol] + 2 H+ [extracellular space] | several | - | WP_092911645.1 and WP_092911647.1 | -
Cytochrome oxidase bd (ubiquinol-8: 2 protons) (periplasm) | 2 H+ [cytosol] + 0.5 O2 [cytosol] + Ubiquinol-8 [cytosol] → H2O [cytosol] + Ubiquinone-8 [cytosol] + 2 H+ [periplasm] | several | - | WP_092911645.1 and WP_092911647.1 | -
Formate dehydrogenase (quinone-8: 2 protons) | Formate [cytosol] + 3 H+ [cytosol] + Ubiquinone-8 [cytosol] → CO2 [cytosol] + Ubiquinol-8 [cytosol] + 2 H+ [extracellular space] | several | 1.2.2.1 | WP_092912989.1 | -
Thioredoxin reductase (NADPH) | H+ + NADPH + Oxidized thioredoxin → NADP+ + Reduced thioredoxin | cytosol | 1.8.1.9 | WP_092911165.1 or WP_092912347.1 or WP_092913987.1 | -
Thiosulfate Dehydrogenase Demethylmenaquinol 8  periplasm | 2-Demethylmenaquinol 8 [cytosol] + 2 H+ [periplasm] + Thiosulfate [periplasm] → 2-Demethylmenaquinone 8 [cytosol] + 2 H+ [cytosol] + Hydrogen sulfide [periplasm] + Sulfite [periplasm] | several | - | - | -
Cytochrome oxidase bd (menaquinol-8: 2 protons) (periplasm) | 2 H+ [cytosol] + Menaquinol 8 [cytosol] + 0.5 O2 [cytosol] → H2O [cytosol] + Menaquinone 8 [cytosol] + 2 H+ [periplasm] | several | - | WP_092911645.1 and WP_092911647.1 | -
NADH dehydrogenase (menaquinone-8 & 0 protons) | H+ + Menaquinone 8 + NADH → Menaquinol 8 + NAD+ | cytosol | - | WP_092912403.1 | -
NADPH Quinone Reductase (Menaquinone-8) | H+ + Menaquinone 8 + NADPH → Menaquinol 8 + NADP+ | cytosol | - | WP_092912403.1 | -